AGORA2 Brachyspira aalborgi 513A: Methionine and cysteine metabolism
Organism: Brachyspira aalborgi 513A
14 reactions and 10 genes.

1. Methyltransferase (5MTHCYST), EC 2.1.1.-
   5 Methyltetrahydropteroyltri L glutamate + S-Adenosyl-L-homocysteine + H+ ⇌ S-Adenosyl-L-methionine + Tetrahydropteroyltri L glutamate  (cytosol)
   Genes: Brachyspira_aalborgi_513A__.RAST.CDS.1060

2. S-adenosylhomocysteine nucleosidase reversible (AHCYSNS_r), EC 3.2.2.9
   S-Adenosyl-L-homocysteine + H2O ⇌ Adenine + S-Ribosyl-L-homocysteine  (cytosol)
   Genes: Brachyspira_aalborgi_513A__.RAST.CDS.263 and Brachyspira_aalborgi_513A__.RAST.CDS.263

3. ribosylhomocysteinase (RHC), EC 4.4.1.21
   H2O + S-Ribosyl-L-homocysteine → L-homocysteine + D-ribose  (cytosol)

4. O-Acetyl-L-homoserine acetate-lyase (AHSERL3), EC 2.5.1.49
   O-Acetyl-L-homoserine + Reduced thioredoxin + thiosulfate(2-) ⇌ Acetate + H+ + L-homocysteine + Sulfite + Oxidized thioredoxin  (cytosol)
   Genes: Brachyspira_aalborgi_513A__.RAST.CDS.2045

5. cysteine synthase (Thiosulfate) (CYSS3r), EC 2.5.1.47
   O-Acetyl-L-serine + Reduced thioredoxin + thiosulfate(2-) ⇌ Acetate + L-cysteine + H+ + Sulfite + Oxidized thioredoxin  (cytosol)
   Genes: Brachyspira_aalborgi_513A__.RAST.CDS.2205

6. L-methionine-S-oxide reductase, reversible (METSOXR1r), EC 1.8.4.13, 1.8.4.14
   L-Methionine Sulfoxide + Reduced thioredoxin ⇌ H2O + L-methionine + Oxidized thioredoxin  (cytosol)
   Genes: Brachyspira_aalborgi_513A__.RAST.CDS.2203

7. Methionine Adenosyltransferase (METAT), EC 2.5.1.6
   ATP + H2O + L-methionine → S-Adenosyl-L-methionine + phosphate + Diphosphate  (cytosol)
   Genes: Brachyspira_aalborgi_513A__.RAST.CDS.1532

8. 5-MethyltetrahydrofolateL-homocysteine S-methyltransferase (METSr), EC 2.1.1.13
   5-Methyltetrahydrofolate + L-homocysteine ⇌ H+ + L-methionine + 5,6,7,8-Tetrahydrofolate  (cytosol)
   Genes: Brachyspira_aalborgi_513A__.RAST.CDS.945 or Brachyspira_aalborgi_513A__.RAST.CDS.944

9. 5 methyltetrahydropteroyltriglutamate homocysteine S methyltransferase (MTHPTGHM), EC 2.1.1.14
   5 Methyltetrahydropteroyltri L glutamate + L-homocysteine → L-methionine + Tetrahydropteroyltri L glutamate  (cytosol)
   Genes: Brachyspira_aalborgi_513A__.RAST.CDS.1060

10. homoserine O-trans-acetylase (HSERTA), EC 2.3.1.31
   Acetyl-CoA + L-homoserine ⇌ O-Acetyl-L-homoserine + CoA  (cytosol)
   Genes: Brachyspira_aalborgi_513A__.RAST.CDS.1610

11. O-acetylhomoserine (thiol)-lyase (AHSERL2), EC 2.5.1.49
   O-Acetyl-L-homoserine + Hydrogen sulfide → Acetate + H+ + L-homocysteine  (cytosol)
   Genes: Brachyspira_aalborgi_513A__.RAST.CDS.2045

12. Serine acetyltransferase (EC 2.3.1.30) (SERATi)
   Acetyl-CoA + L-serine → O-Acetyl-L-serine + CoA  (cytosol)
   Genes: Brachyspira_aalborgi_513A__.RAST.CDS.2204

13. cysteine synthase (CYSS), EC 2.5.1.47
   O-Acetyl-L-serine + Hydrogen sulfide → Acetate + L-cysteine + H+  (cytosol)
   Genes: Brachyspira_aalborgi_513A__.RAST.CDS.2205

14. O-succinylhomoserine lyase (H2S), irreversible (SHSL2), EC 4.2.99.9
   Hydrogen sulfide + O-Succinyl-L-homoserine → H+ + L-homocysteine + Succinate  (cytosol)
   Genes: Brachyspira_aalborgi_513A__.RAST.CDS.2045

Genes: Brachyspira_aalborgi_513A__.RAST.CDS.1060, Brachyspira_aalborgi_513A__.RAST.CDS.263, Brachyspira_aalborgi_513A__.RAST.CDS.2045, Brachyspira_aalborgi_513A__.RAST.CDS.2205, Brachyspira_aalborgi_513A__.RAST.CDS.1610, Brachyspira_aalborgi_513A__.RAST.CDS.1532, Brachyspira_aalborgi_513A__.RAST.CDS.2203, Brachyspira_aalborgi_513A__.RAST.CDS.945, Brachyspira_aalborgi_513A__.RAST.CDS.944, Brachyspira_aalborgi_513A__.RAST.CDS.2204